4 hydroxyphenylacetate catabolism in Flexithrix dorotheae DSM 6795
Subsystem of EMBL GEMs Flexithrix dorotheae DSM 6795, a genome-scale metabolic model of Flexithrix dorotheae DSM 6795. It holds 5 reactions and 5 genes.
The model file names no subsystems; reactions are grouped by the subsystem or pathway that their identifiers have in BiGG, VMH, KEGG or MetaCyc, so a group may be only a fragment of its pathway.

1. 5 carboxymethyl 2 hydroxymuconate delta isomerase, EC 5.3.3.10
   5-Carboxymethyl-2-hydroxymuconate -> 5-Carboxy-2-oxohept-3-enedioate  (cytosol)
   Genes: WP_020533760.1

2. 5 carboxy 2 oxohept 3 enedioate decarboxylation
   H+ + 5-Carboxy-2-oxohept-3-enedioate -> CO2 + 2-Hydroxyhepta-2-4-dienedioate  (cytosol)
   Genes: WP_020529192.1

3. 2hh24dd hydratase
   H2O + 2-Hydroxyhepta-2-4-dienedioate -> 4-Hydroxy-2-ketopimelate  (cytosol)
   Genes: WP_020531487.1 or WP_020533094.1

4. 4h2kpi Lyase, EC 4.1.2.52
   4-Hydroxy-2-ketopimelate -> Pyruvate + Succinic semialdehyde  (cytosol)
   Genes: WP_020529374.1

5. 3 4 dihydroxyphenylacetate 2 3 dioxygenase, EC 1.13.11.15
   O2 + 3-4-Dihydroxyphenylacetate -> H+ + 2-Hydroxy-5-carboxymethylmuconate-Semialdehyde  (cytosol)